Arginine and proline metabolism - Flavobacterium endoglycinae
KEGG pathway fen00330
Organism: Flavobacterium endoglycinae (Prokaryotes > Bacteria > Bacteroidota > Flavobacterium)
Projected from a reference pathway through KEGG orthologs, so not all of it need apply to this organism.
Class: Metabolism > Amino acid metabolism

[Proline metabolism (module M00972, complete in this genome)]
1. L-Ornithine <=> L-Glutamate 5-semialdehyde. L-Ornithine + 2-Oxoglutarate <=> L-Glutamate 5-semialdehyde + L-Glutamate (R00667, EC 2.6.1.13). Catalysed by ornithine--oxo-acid transaminase: rocD (J0383_18050).
2. L-Glutamate 5-semialdehyde <=> (S)-1-Pyrroline-5-carboxylate. L-Glutamate 5-semialdehyde <=> (S)-1-Pyrroline-5-carboxylate + H2O (R03314). Non-enzymatic.
3. (S)-1-Pyrroline-5-carboxylate <=> L-Proline. L-Proline + NAD+ <=> (S)-1-Pyrroline-5-carboxylate + NADH + H+ (R01248, EC 1.5.1.2). Catalysed by pyrroline-5-carboxylate reductase: proC (J0383_11935). Alternatively: L-Proline + NADP+ <=> (S)-1-Pyrroline-5-carboxylate + NADPH + H+ (R01251, EC 1.5.1.2). Catalysed by pyrroline-5-carboxylate reductase: proC.
4. L-Proline => (S)-1-Pyrroline-5-carboxylate. L-Proline + Quinone <=> (S)-1-Pyrroline-5-carboxylate + Hydroquinone (R01253, EC 1.5.5.2). Catalysed by proline dehydrogenase: J0383_22790.

[Proline biosynthesis, glutamate => proline (module M00015, complete in this genome)]
1. L-Glutamate => L-Glutamyl 5-phosphate. ATP + L-Glutamate <=> ADP + L-Glutamyl 5-phosphate (R00239, EC 2.7.2.11). Catalysed by glutamate 5-kinase: proB (J0383_01350).
2. L-Glutamyl 5-phosphate => L-Glutamate 5-semialdehyde. L-Glutamate 5-semialdehyde + Orthophosphate + NADP+ <=> L-Glutamyl 5-phosphate + NADPH + H+ (R03313, EC 1.2.1.41). Catalysed by glutamate-5-semialdehyde dehydrogenase: J0383_01355.
3. L-Glutamate 5-semialdehyde <=> (S)-1-Pyrroline-5-carboxylate. L-Glutamate 5-semialdehyde <=> (S)-1-Pyrroline-5-carboxylate + H2O (R03314). Non-enzymatic.
4. (S)-1-Pyrroline-5-carboxylate <=> L-Proline. Reaction R01251 (proC), as in step 3 of module M00972.

[Polyamine biosynthesis, arginine => agmatine => putrescine => spermidine (module M00133, partly present)]
1. L-Arginine => Agmatine. L-Arginine <=> Agmatine + CO2 (R00566, EC 4.1.1.19). Catalysed by arginine decarboxylase: J0383_22765.
2. Agmatine => Putrescine. Reaction R01157. No gene is listed for this step.
3. New starting compound: S-Adenosyl-L-methionine => S-Adenosylmethioninamine. S-Adenosyl-L-methionine + H+ <=> S-Adenosylmethioninamine + CO2 (R00178, EC 4.1.1.50). Catalysed by S-adenosylmethionine decarboxylase: J0383_09650.
4. S-Adenosylmethioninamine + Putrescine => Spermidine. S-Adenosylmethioninamine + Putrescine <=> 5'-Methylthioadenosine + Spermidine (R01920, EC 2.5.1.16). Catalysed by spermidine synthase: J0383_09630, J0383_22715.

[Further reactions]
* N4-Acetylaminobutanal => 4-Acetamidobutanoate. N4-Acetylaminobutanal + NAD+ + H2O <=> 4-Acetamidobutanoate + NADH + H+ (R05050, EC 1.2.1.3). Catalysed by aldehyde dehydrogenase (NAD+): J0383_07465, J0383_17730.
* L-Glutamate 5-semialdehyde => L-Glutamate. L-Glutamate 5-semialdehyde + NADP+ + H2O <=> L-Glutamate + NADPH + H+ (R13148, EC 1.2.1.88). Catalysed by 1-pyrroline-5-carboxylate dehydrogenase: pruA (J0383_06830).
* L-Arginine => L-Ornithine. L-Arginine + H2O <=> L-Ornithine + Urea (R00551, EC 3.5.3.1). Catalysed by arginase: J0383_17875.
* Agmatine => N-Carbamoylputrescine. Agmatine + H2O <=> N-Carbamoylputrescine + Ammonia (R01416, EC 3.5.3.12). Catalysed by agmatine deiminase: J0383_01270.
* N-Carbamoylputrescine => Putrescine. N-Carbamoylputrescine + H2O <=> Putrescine + CO2 + Ammonia (R01152, EC 3.5.1.53). Catalysed by N-carbamoylputrescine amidase: J0383_01285.
* 4-Aminobutyraldehyde => 4-Aminobutanoate. 4-Aminobutyraldehyde + NADP+ + H2O <=> 4-Aminobutanoate + NADPH + H+ (R01986, EC 1.2.1.3). Catalysed by aldehyde dehydrogenase (NAD+): J0383_07465, J0383_17730.
* 4-Aminobutyraldehyde => 4-Aminobutanoate. 4-Aminobutyraldehyde + NAD+ + H2O <=> 4-Aminobutanoate + NADH + H+ (R02549, EC 1.2.1.3). Catalysed by aldehyde dehydrogenase (NAD+): J0383_07465, J0383_17730.
* Putrescine => N-Acetylputrescine. Acetyl-CoA + Putrescine <=> CoA + N-Acetylputrescine (R01154, EC 2.3.1.57). Catalysed by diamine N-acetyltransferase: J0383_15895.
* L-Glutamate 5-semialdehyde => L-Glutamate. L-Glutamate 5-semialdehyde + NAD+ + H2O <=> L-Glutamate + NADH + H+ (R00245, EC 1.2.1.88). Catalysed by 1-pyrroline-5-carboxylate dehydrogenase: pruA.
* (S)-1-Pyrroline-5-carboxylate => L-Glutamate. (S)-1-Pyrroline-5-carboxylate + NAD+ + 2 H2O <=> L-Glutamate + NADH + H+ (R00707, EC 1.2.1.88). Catalysed by 1-pyrroline-5-carboxylate dehydrogenase: pruA.
* L-1-Pyrroline-3-hydroxy-5-carboxylate => Hydroxyproline. Hydroxyproline + NAD+ <=> L-1-Pyrroline-3-hydroxy-5-carboxylate + NADH + H+ (R03291, EC 1.5.1.2). Catalysed by pyrroline-5-carboxylate reductase: proC.
* L-1-Pyrroline-3-hydroxy-5-carboxylate => Hydroxyproline. Hydroxyproline + NADP+ <=> L-1-Pyrroline-3-hydroxy-5-carboxylate + NADPH + H+ (R03293, EC 1.5.1.2). Catalysed by pyrroline-5-carboxylate reductase: proC.
* L-4-Hydroxyglutamate semialdehyde => L-erythro-4-Hydroxyglutamate. L-erythro-4-Hydroxyglutamate + NADH + H+ <=> L-4-Hydroxyglutamate semialdehyde + NAD+ + H2O (R05051, EC 1.2.1.88). Catalysed by 1-pyrroline-5-carboxylate dehydrogenase: pruA.
* L-erythro-4-Hydroxyglutamate => (4R)-4-Hydroxy-2-oxoglutarate. L-erythro-4-Hydroxyglutamate + 2-Oxoglutarate <=> (4R)-4-Hydroxy-2-oxoglutarate + L-Glutamate (R05052, EC 2.6.1.1). Catalysed by aspartate aminotransferase: J0383_03940, J0383_06850.
* L-1-Pyrroline-3-hydroxy-5-carboxylate => L-erythro-4-Hydroxyglutamate. L-1-Pyrroline-3-hydroxy-5-carboxylate + NAD+ + 2 H2O <=> L-erythro-4-Hydroxyglutamate + NADH + H+ (R04444, EC 1.2.1.88). Catalysed by 1-pyrroline-5-carboxylate dehydrogenase: pruA.
* L-1-Pyrroline-3-hydroxy-5-carboxylate => L-erythro-4-Hydroxyglutamate. L-1-Pyrroline-3-hydroxy-5-carboxylate + NADP+ + 2 H2O <=> L-erythro-4-Hydroxyglutamate + NADPH + H+ (R04445, EC 1.2.1.88). Catalysed by 1-pyrroline-5-carboxylate dehydrogenase: pruA.
* Peptide => L-Proline. Peptide + H2O <=> L-Proline + Peptide (R00135, EC 3.4.11.5). Catalysed by proline iminopeptidase: J0383_05605, J0383_13080.

[Modules complete in this genome]
* Proline biosynthesis, glutamate => proline (M00015)
* Proline degradation, proline => glutamate (M00970)
* Proline metabolism (M00972)
